One subsystem of Photobacterium_phosphoreum_A12_bc58_testmultiplegenomes (TheMEMOLab/SalmonMicrobialGenomeAtlas_SMGA), a genome-scale metabolic model of Photobacterium phosphoreum: 10 reactions and 30 genes.

1. glutamate racemase, EC 5.1.1.3
   D-Glutamate ⇌ L-glutamate  (cytosol)
   Genes: Photobacterium_phosphoreum_A12_bc58__testmultiplegenomes.RAST.CDS.800

2. L-Alanine Transaminase, EC 2.6.1.2
   2-Oxoglutarate + L-alanine ⇌ L-glutamate + Pyruvate  (cytosol)
   Genes: Photobacterium_phosphoreum_A12_bc58__testmultiplegenomes.RAST.CDS.3069

3. Glutamine Synthetase, EC 6.3.1.2
   ATP + L-glutamate + Ammonium → ADP + L-glutamine + H+ + phosphate  (cytosol)
   Genes: Photobacterium_phosphoreum_A12_bc58__testmultiplegenomes.RAST.CDS.762

4. glutaminase, EC 1.4.1.13, 1.4.7.1, 3.5.1.2
   L-glutamine + H2O → L-glutamate + Ammonium  (cytosol)
   Genes: (Photobacterium_phosphoreum_A12_bc58__testmultiplegenomes.RAST.CDS.132 or Photobacterium_phosphoreum_A12_bc58__testmultiplegenomes.RAST.CDS.131 or Photobacterium_phosphoreum_A12_bc58__testmultiplegenomes.RAST.CDS.3420) or (Photobacterium_phosphoreum_A12_bc58__testmultiplegenomes.RAST.CDS.1181 or Photobacterium_phosphoreum_A12_bc58__testmultiplegenomes.RAST.CDS.1182) or Photobacterium_phosphoreum_A12_bc58__testmultiplegenomes.RAST.CDS.1180

5. Glutamate Decarboxylase, EC 4.1.1.15
   L-glutamate + H+ → 4-Aminobutanoate + CO2  (cytosol)
   Genes: Photobacterium_phosphoreum_A12_bc58__testmultiplegenomes.RAST.CDS.3421 or Photobacterium_phosphoreum_A12_bc58__testmultiplegenomes.RAST.CDS.2556

6. glutamate dehydrogenase (NAD), EC 1.4.1.2, 1.4.1.3, 1.4.1.4
   L-glutamate + H2O + NAD+ → 2-Oxoglutarate + H+ + NADH + Ammonium  (cytosol)
   Genes: Photobacterium_phosphoreum_A12_bc58__testmultiplegenomes.RAST.CDS.2345 or Photobacterium_phosphoreum_A12_bc58__testmultiplegenomes.RAST.CDS.2344

7. glutamate dehydrogenase (NADP), EC 1.4.1.13, 1.4.1.3, 1.4.1.4
   L-glutamate + H2O + NADP+ ⇌ 2-Oxoglutarate + H+ + NADPH + Ammonium  (cytosol)
   Genes: (Photobacterium_phosphoreum_A12_bc58__testmultiplegenomes.RAST.CDS.1116 or Photobacterium_phosphoreum_A12_bc58__testmultiplegenomes.RAST.CDS.1119 or Photobacterium_phosphoreum_A12_bc58__testmultiplegenomes.RAST.CDS.1111 or Photobacterium_phosphoreum_A12_bc58__testmultiplegenomes.RAST.CDS.4156 or Photobacterium_phosphoreum_A12_bc58__testmultiplegenomes.RAST.CDS.4630 or Photobacterium_phosphoreum_A12_bc58__testmultiplegenomes.RAST.CDS.1117 or Photobacterium_phosphoreum_A12_bc58__testmultiplegenomes.RAST.CDS.1113 or Photobacterium_phosphoreum_A12_bc58__testmultiplegenomes.RAST.CDS.1118 or Photobacterium_phosphoreum_A12_bc58__testmultiplegenomes.RAST.CDS.3702 or Photobacterium_phosphoreum_A12_bc58__testmultiplegenomes.RAST.CDS.1110 or Photobacterium_phosphoreum_A12_bc58__testmultiplegenomes.RAST.CDS.1112) or (Photobacterium_phosphoreum_A12_bc58__testmultiplegenomes.RAST.CDS.1115 or Photobacterium_phosphoreum_A12_bc58__testmultiplegenomes.RAST.CDS.1109 or Photobacterium_phosphoreum_A12_bc58__testmultiplegenomes.RAST.CDS.1114)

8. L-Glutamate:NADP+ oxidoreductase (transaminating)
   2 L-glutamate + NADP+ ⇌ 2-Oxoglutarate + L-glutamine + H+ + NADPH  (cytosol)
   Genes: (Photobacterium_phosphoreum_A12_bc58__testmultiplegenomes.RAST.CDS.1111 or Photobacterium_phosphoreum_A12_bc58__testmultiplegenomes.RAST.CDS.1119 or Photobacterium_phosphoreum_A12_bc58__testmultiplegenomes.RAST.CDS.1116 or Photobacterium_phosphoreum_A12_bc58__testmultiplegenomes.RAST.CDS.1110 or Photobacterium_phosphoreum_A12_bc58__testmultiplegenomes.RAST.CDS.3702 or Photobacterium_phosphoreum_A12_bc58__testmultiplegenomes.RAST.CDS.1112 or Photobacterium_phosphoreum_A12_bc58__testmultiplegenomes.RAST.CDS.4630 or Photobacterium_phosphoreum_A12_bc58__testmultiplegenomes.RAST.CDS.1117 or Photobacterium_phosphoreum_A12_bc58__testmultiplegenomes.RAST.CDS.4156 or Photobacterium_phosphoreum_A12_bc58__testmultiplegenomes.RAST.CDS.1118 or Photobacterium_phosphoreum_A12_bc58__testmultiplegenomes.RAST.CDS.1113) and (Photobacterium_phosphoreum_A12_bc58__testmultiplegenomes.RAST.CDS.1115 or Photobacterium_phosphoreum_A12_bc58__testmultiplegenomes.RAST.CDS.1109 or Photobacterium_phosphoreum_A12_bc58__testmultiplegenomes.RAST.CDS.1114)

9. (S)-1-pyrroline-5-carboxylate:NADP+ oxidoreductase
   1-Pyrroline-5-carboxylate + 2 H2O + NADP+ ⇌ L-glutamate + H+ + NADPH  (cytosol)
   Genes: Photobacterium_phosphoreum_A12_bc58__testmultiplegenomes.RAST.CDS.4058 or Photobacterium_phosphoreum_A12_bc58__testmultiplegenomes.RAST.CDS.4057 or Photobacterium_phosphoreum_A12_bc58__testmultiplegenomes.RAST.CDS.4059

10. 1-pyrroline-5-carboxylate dehydrogenase, EC 1.2.1.88, 1.5.1.12
   L-Glutamate 5-semialdehyde + H2O + NAD+ → L-glutamate + 2 H+ + NADH  (cytosol)
   Genes: Photobacterium_phosphoreum_A12_bc58__testmultiplegenomes.RAST.CDS.4059 or Photobacterium_phosphoreum_A12_bc58__testmultiplegenomes.RAST.CDS.4057 or Photobacterium_phosphoreum_A12_bc58__testmultiplegenomes.RAST.CDS.4058

Subsystem: Glutamate metabolism